# Coenzyme metabolism > iron-sulfur cluster assembly machinery > mitochondrial ISC system > transfer phase > scaffold protein (ISC-A)

Organism: Sequoiadendron giganteum
Source: MapMan bin assignment (PLAZA 5.0)

Genes assigned to this bin (1):
- SEGI_09582

Identifier: 7.11.2.2.1
Parent bin: Coenzyme metabolism > iron-sulfur cluster assembly machinery > mitochondrial ISC system > transfer phase
